beta-Alanine metabolism - Sulfurospirillum multivorans
KEGG pathway smul00410
Organism: Sulfurospirillum multivorans (Prokaryotes > Bacteria > Campylobacterota > Sulfurospirillum)
Projected from a reference pathway through KEGG orthologs, so not all of it need apply to this organism.
Class: Metabolism > Metabolism of other amino acids

Reactions:
  beta-Alanine => Pantothenate. ATP + (R)-Pantoate + beta-Alanine <=> AMP + Diphosphate + Pantothenate (R02473, EC 6.3.2.1). Catalysed by pantoate--beta-alanine ligase: panC (SMUL_0592).
  L-Aspartate => beta-Alanine. L-Aspartate <=> beta-Alanine + CO2 (R00489, EC 4.1.1.11). Catalysed by aspartate 1-decarboxylase: panD (SMUL_2673).
  3-Aminopropanal => beta-Alanine. 3-Aminopropanal + NAD+ + H2O <=> beta-Alanine + NADH + H+ (R00904, EC 1.2.1.3). Catalysed by aldehyde dehydrogenase (NAD+): SMUL_0213.
  4-Aminobutyraldehyde => 4-Aminobutanoate. 4-Aminobutyraldehyde + NAD+ + H2O <=> 4-Aminobutanoate + NADH + H+ (R02549, EC 1.2.1.3). Catalysed by aldehyde dehydrogenase (NAD+): SMUL_0213.
